Organism: Chara braunii
Source: MapMan bin assignment (PLAZA 5.0)

Component psRPS1 (1):
CBR_g34276

Component psRPS10 (1):
CBR_g19640

Component psRPS13 or mtRPS13 (1):
CBR_g31492

Component psRPS15 (1):
CBR_g28520

Component psRPS17 (1):
CBR_g33913

Component psRPS20 (2):
CBR_g30802, CBR_g39307

Component psRPS21 or mtRPS21 (1):
CBR_g8368

Component psRPS5 (1):
CBR_g50385

Component psRPS6 (1):
CBR_g45689

MapMan bin: Protein biosynthesis > organelle machinery > plastidial ribosome > small ribosomal subunit proteome
Identifier: 17.7.2.2
Parent bin: Protein biosynthesis > organelle machinery > plastidial ribosome
Child terms with annotated genes: Protein biosynthesis > organelle machinery > plastidial ribosome > small ribosomal subunit proteome > component psRPS1 (1); Protein biosynthesis > organelle machinery > plastidial ribosome > small ribosomal subunit proteome > component psRPS10 (1); Protein biosynthesis > organelle machinery > plastidial ribosome > small ribosomal subunit proteome > component psRPS13 or mtRPS13 (1); Protein biosynthesis > organelle machinery > plastidial ribosome > small ribosomal subunit proteome > component psRPS15 (1); Protein biosynthesis > organelle machinery > plastidial ribosome > small ribosomal subunit proteome > component psRPS17 (1); Protein biosynthesis > organelle machinery > plastidial ribosome > small ribosomal subunit proteome > component psRPS20 (2); Protein biosynthesis > organelle machinery > plastidial ribosome > small ribosomal subunit proteome > component psRPS21 or mtRPS21 (1); Protein biosynthesis > organelle machinery > plastidial ribosome > small ribosomal subunit proteome > component psRPS5 (1); Protein biosynthesis > organelle machinery > plastidial ribosome > small ribosomal subunit proteome > component psRPS6 (1)
